Asthma - Neogale vison (American mink)
KEGG pathway nvs05310
Organism: Neogale vison (American mink) (Eukaryotes > Animals > Mammals > Carnivora)
The steps and any description are KEGG's general ones. This genome's genes are matched to them by orthology.
Class: Human Diseases > Immune disease

## Interactions and regulation (reference wiring, genes placed by orthology)
* Key: -> activation, -| inhibition, => induced expression, =| repressed expression, --- binding, -+- dissociation, ..> indirect effect, -/- lost interaction, ... state change.
* 122904655 [MHC2] group (122904655 [MHC2], 122904716 [MHC2], 122911007 [MHC2], 122911034 [MHC2], 122911086 [MHC2], 122911149 [MHC2], 122911160 [MHC2], 122911197 [MHC2], 122911212 [MHC2], 122911237 [MHC2], 122911244 [MHC2], 122911252 [MHC2], 122911259 [MHC2]) -> 122894561 [TRAV]
* CD40LG -> CD40

## Genes
* TNF (122899945): tumor necrosis factor isoform X1 [K03156]
* CD40 (122915550): tumor necrosis factor receptor superfamily member 5 isoform X1 [K03160]
* CD40LG (122897035): CD40 ligand [K03161]
* 122891729: interleukin 3 [K04736]
* IL5 (122901633): interleukin-5 [K05428]
* IL4 (122901601): interleukin-4 [K05430]
* IL9 (122891438): interleukin 9 [K05432]
* IL13 (122901617): LOW QUALITY PROTEIN: interleukin-13 [K05435]
* IL10 (122918166): interleukin-10 [K05443]
* 122904655: MHC class II antigen [K06752]
* 122904716: MHC class II antigen [K06752]
* 122911007: MHC class II antigen [K06752]
* 122911034: MHC class II antigen [K06752]
* 122911086: MHC class II antigen [K06752]
* 122911149: MHC class II antigen [K06752]
* 122911160: MHC class II antigen [K06752]
* 122911197: MHC class II antigen [K06752]
* 122911212: MHC class II antigen [K06752]
* 122911237: MHC class II antigen [K06752]
* 122911244: MHC class II antigen [K06752]
* 122911252: MHC class II antigen [K06752]
* 122911259: MHC class II antigen [K06752]
* FCER1G (122918079): high affinity immunoglobulin epsilon receptor subunit gamma [K07983]
* FCER1A (122918055): LOW QUALITY PROTEIN: high affinity immunoglobulin epsilon receptor subunit alpha [K08089]
* 122913683: high affinity immunoglobulin epsilon receptor subunit beta-like [K08090]
* 122914525: high affinity immunoglobulin epsilon receptor subunit beta-like [K08090]
* 122914527: LOW QUALITY PROTEIN: high affinity immunoglobulin epsilon receptor subunit beta-like [K08090]
* 122914530: high affinity immunoglobulin epsilon receptor subunit beta-like isoform X1 [K08090]
* 122894561: T cell receptor alpha chain V region [K10784]
* 122914478: bone marrow proteoglycan [K10786]
* EPX (122907703): eosinophil peroxidase [K10788; EC 1.11.1.7]
